Path2Models BMID000000141929: Glycosylphosphatidylinositol(GPI)-anchor biosynthesis
Organism: Ixodes scapularis
9 reactions and 13 genes.
The model assigns no subsystems; reactions are grouped by the KEGG pathway of their KEGG reaction, so a group may be only a fragment of its pathway. Arrows are two-way because the pipeline did not curate directions.

1. R05916_c, EC 2.4.1.198
   UDP + MNXM9315 <-> UDP-N-acetyl-alpha-D-glucosamine(2-) + a 1-phosphatidyl-1D-myo-inositol  (intracellular)
   Genes: IscW_ISCW009476 or IscW_ISCW001556 or IscW_ISCW015142 or IscW_ISCW003316 or IscW_ISCW020444

2. MNXR16366_i, EC 3.5.1.89
   H2O + MNXM9315 <-> acetate + MNXM7902  (intracellular)
   Genes: IscW_ISCW019246

3. R05918_c, EC 2.3.-.-
   CoA + MNXM9282 <-> MNXM7902 + palmitoyl-CoA  (intracellular)
   Genes: IscW_ISCW006280

4. R05919_c
   Dolichyl phosphate + MNXM9293 <-> Dolichyl phosphate D-mannose + MNXM9282  (intracellular)
   Genes: IscW_ISCW002950

5. R05922_c, EC 2.4.1.-
   Dolichyl phosphate D-mannose + MNXM9301 <-> MNXM7903 + Dolichyl phosphate  (intracellular)
   Genes: IscW_ISCW001330

6. MNXR36357_i
   Dolichyl phosphate + MNXM9266 <-> Dolichyl phosphate D-mannose + MNXM7903  (intracellular)
   Genes: IscW_ISCW012945

7. MNXR36237_i, EC 2.4.1.-
   Dolichyl phosphate + MNXM9301 <-> Dolichyl phosphate D-mannose + MNXM9300  (intracellular)
   Genes: IscW_ISCW002262

8. MNXR59964_i, EC 2.7.-.-
   1,2-diacyl-sn-glycerol + MNXM9300 <-> sn-glycero-3-phosphoethanolamine zwitterion + MNXM9293  (intracellular)
   Genes: IscW_ISCW017167

9. MNXR59966_i, EC 2.7.-.-
   sn-glycero-3-phosphoethanolamine zwitterion + MNXM9331 <-> MNXM13363 + 1,2-diacyl-sn-glycerol  (intracellular)
   Genes: IscW_ISCW001559

Genes: IscW_ISCW009476, IscW_ISCW001556, IscW_ISCW015142, IscW_ISCW003316, IscW_ISCW020444, IscW_ISCW002950, IscW_ISCW019246, IscW_ISCW001330, IscW_ISCW017167, IscW_ISCW006280, IscW_ISCW002262, IscW_ISCW012945, IscW_ISCW001559